Organism: Gordonia malaquae NBRC 108250. Proteins placed by automatic annotation (unreviewed entries).

Sub-pathway: AMP from ADP
Step 1 of 1: adenylate kinase (EC 2.7.4.3). Genes: adk (GM1_002_00940, M3T9K5)
  AMP + ATP = 2 ADP [RHEA:12973]

Sub-pathway: AMP from adenine
Step 1 of 1: adenine phosphoribosyltransferase (EC 2.4.2.7). Genes: apt (GM1_010_01220, M3UVH3)
  AMP + diphosphate = 5-phospho-alpha-D-ribose 1-diphosphate + adenine [RHEA:16609]

Pathway: AMP biosynthesis via salvage pathway (purine metabolism) in Gordonia malaquae NBRC 108250.
